(R)-pantothenate biosynthesis in Gossypium barbadense

Class: Cofactor biosynthesis. Proteins placed by automatic annotation (unreviewed entries).

Sub-pathway: (R)-pantoate from 3-methyl-2-oxobutanoate
Step 1 of 2: 3-methyl-2-oxobutanoate hydroxymethyltransferase (EC 2.1.2.11). Genes: ES319_D08G039800v1 (A0A5J5Q965), ES319_D08G166500v1 (A0A5J5QEG9), ES319_A08G037400v1 (A0A5J5UM62), ES319_A08G143300v1 (A0A5J5URV1)
  (6R)-5,10-methylene-5,6,7,8-tetrahydrofolate + 3-methyl-2-oxobutanoate + H2O = 2-dehydropantoate + (6S)-5,6,7,8-tetrahydrofolate [RHEA:11824]

Sub-pathway: (R)-pantothenate from (R)-pantoate and beta-alanine
Step 1 of 1: pantoate--beta-alanine ligase (AMP-forming) (EC 6.3.2.1). Genes: ES319_A07G168400v1 (A0A2P5YLT4), ES319_D07G176100v1 (A0A5J5QTR7)
  (R)-pantoate + beta-alanine + ATP = (R)-pantothenate + AMP + diphosphate + H(+) [RHEA:10912]
